Peptidoglycan biosynthesis in Nonomuraea phyllanthi

Class: Cell wall biogenesis. Proteins placed by automatic annotation (unreviewed entries).

Member: D-alanine--D-alanine ligase (EC 6.3.2.4). Genes: ddl (FH608_049945, A0A5C4UWN0), ddl (FH608_020595, A0A5C4WHN8), ddl (FH608_006585, A0A5C4WS64)
  2 D-alanine + ATP = D-alanyl-D-alanine + ADP + phosphate + H(+) [RHEA:11224]
Member: UDP-N-acetylmuramate dehydrogenase (EC 1.3.1.98). Genes: murB (FH608_034750, A0A5C4VY48)
  UDP-N-acetyl-alpha-D-muramate + NADP(+) = UDP-N-acetyl-3-O-(1-carboxyvinyl)-alpha-D-glucosamine + NADPH + H(+) [RHEA:12248]
Member: glutamate racemase (EC 5.1.1.3). Genes: murI (FH608_001110, A0A5C4WUR0)
  L-glutamate = D-glutamate [RHEA:12813]
Member: UDP-N-acetylmuramoyl-L-alanine--D-glutamate ligase (EC 6.3.2.9). Genes: murD (FH608_044980, A0A5C4V959)
  UDP-N-acetyl-alpha-D-muramoyl-L-alanine + D-glutamate + ATP = UDP-N-acetyl-alpha-D-muramoyl-L-alanyl-D-glutamate + ADP + phosphate + H(+) [RHEA:16429]
Member: UDP-N-acetylglucosamine 1-carboxyvinyltransferase (EC 2.5.1.7). Genes: murA (FH608_044840, A0A5C4V9H6), murA (FH608_035505, A0A5C4VVK9)
  phosphoenolpyruvate + UDP-N-acetyl-alpha-D-glucosamine = UDP-N-acetyl-3-O-(1-carboxyvinyl)-alpha-D-glucosamine + phosphate [RHEA:18681]
Member: UDP-N-acetylmuramate--L-alanine ligase (EC 6.3.2.8). Genes: murC (FH608_044965, A0A5C4VAB9)
  UDP-N-acetyl-alpha-D-muramate + L-alanine + ATP = UDP-N-acetyl-alpha-D-muramoyl-L-alanine + ADP + phosphate + H(+) [RHEA:23372]
Member: UDP-N-acetylmuramoyl-L-alanyl-D-glutamate--2,6-diaminopimelate ligase (EC 6.3.2.13). Genes: murE (FH608_044995, A0A5C4V9C4)
  UDP-N-acetyl-alpha-D-muramoyl-L-alanyl-D-glutamate + meso-2,6-diaminopimelate + ATP = UDP-N-acetyl-alpha-D-muramoyl-L-alanyl-gamma-D-glutamyl-meso-2,6-diaminopimelate + ADP + phosphate + H(+) [RHEA:23676]
Member: UDP-N-acetylmuramoyl-tripeptide--D-alanyl-D-alanine ligase (EC 6.3.2.10). Genes: murF (FH608_049950, A0A5C4UUI8)
  D-alanyl-D-alanine + UDP-N-acetyl-alpha-D-muramoyl-L-alanyl-gamma-D-glutamyl-meso-2,6-diaminopimelate + ATP = UDP-N-acetyl-alpha-D-muramoyl-L-alanyl-gamma-D-glutamyl-meso-2,6-diaminopimeloyl-D-alanyl-D-alanine + ADP + phosphate + H(+) [RHEA:28374]
Member: phospho-N-acetylmuramoyl-pentapeptide-transferase (EC 2.7.8.13). Genes: mraY (FH608_044985, A0A5C4VBV0)
  UDP-N-acetyl-alpha-D-muramoyl-L-alanyl-gamma-D-glutamyl-meso-2,6-diaminopimeloyl-D-alanyl-D-alanine + di-trans,octa-cis-undecaprenyl phosphate = di-trans,octa-cis-undecaprenyl diphospho-N-acetyl-alpha-D-muramoyl-L-alanyl-D-glutamyl-meso-2,6-diaminopimeloyl-D-alanyl-D-alanine + UMP [RHEA:28386]
Member: undecaprenyldiphospho-muramoylpentapeptide beta-N-acetylglucosaminyltransferase (EC 2.4.1.227). Genes: murG (FH608_044970, A0A5C4V9D9), murG (FH608_014925, A0A5C4WKH7)
  di-trans,octa-cis-undecaprenyl diphospho-N-acetyl-alpha-D-muramoyl-L-alanyl-D-glutamyl-meso-2,6-diaminopimeloyl-D-alanyl-D-alanine + UDP-N-acetyl-alpha-D-glucosamine = di-trans,octa-cis-undecaprenyl diphospho-[N-acetyl-alpha-D-glucosaminyl-(1->4)]-N-acetyl-alpha-D-muramoyl-L-alanyl-D-glutamyl-meso-2,6-diaminopimeloyl-D-alanyl-D-alanine + UDP + H(+) [RHEA:31227]
Member: lipid II isoglutaminyl synthase (glutamine-hydrolyzing) (EC 6.3.5.13); glutaminase (EC 3.5.1.2). Genes: gatD (FH608_042465, A0A5C4VH57)
  beta-D-GlcNAc-(1->4)-Mur2Ac(oyl-L-Ala-gamma-D-Glu-L-Lys-D-Ala-D-Ala)-di-trans,octa-cis-undecaprenyl diphosphate + L-glutamine + ATP + H2O = beta-D-GlcNAc-(1->4)-Mur2Ac(oyl-L-Ala-D-isoglutaminyl-L-Lys-D-Ala-D-Ala)-di-trans,octa-cis-undecaprenyl diphosphate + L-glutamate + ADP + phosphate + H(+) [RHEA:57928]
  L-glutamine + H2O = L-glutamate + NH4(+) [RHEA:15889]
Member: lipid II isoglutaminyl synthase (glutamine-hydrolyzing) (EC 6.3.5.13). Genes: murT (FH608_042460, A0A5C4VG28)
  beta-D-GlcNAc-(1->4)-Mur2Ac(oyl-L-Ala-gamma-D-Glu-L-Lys-D-Ala-D-Ala)-di-trans,octa-cis-undecaprenyl diphosphate + L-glutamine + ATP + H2O = beta-D-GlcNAc-(1->4)-Mur2Ac(oyl-L-Ala-D-isoglutaminyl-L-Lys-D-Ala-D-Ala)-di-trans,octa-cis-undecaprenyl diphosphate + L-glutamate + ADP + phosphate + H(+) [RHEA:57928]
  beta-D-GlcNAc-(1->4)-Mur2Ac(oyl-L-Ala-gamma-D-Glu-L-Lys-D-Ala-D-Ala)-di-trans,octa-cis-undecaprenyl diphosphate + ATP = beta-D-GlcNAc-(1->4)-Mur2Ac(oyl-L-Ala-gamma-D-O-P-Glu-L-Lys-D-Ala-D-Ala)-di-trans,octa-cis-undecaprenyl diphosphate + ADP [RHEA:59488]
  beta-D-GlcNAc-(1->4)-Mur2Ac(oyl-L-Ala-gamma-D-O-P-Glu-L-Lys-D-Ala-D-Ala)-di-trans,octa-cis-undecaprenyl diphosphate + NH4(+) = beta-D-GlcNAc-(1->4)-Mur2Ac(oyl-L-Ala-D-isoglutaminyl-L-Lys-D-Ala-D-Ala)-di-trans,octa-cis-undecaprenyl diphosphate + phosphate + H(+) [RHEA:57932]
Other members. Genes: FH608_041705 (A0A5C4VH74), FH608_029760 (A0A5C4W1P7), FH608_026065 (A0A5C4W6L3), FH608_025075 (A0A5C4W9F8), FH608_025620 (A0A5C4WC69), FH608_010720 (A0A5C4WT77), FH608_004750 (A0A5C4WW64), FH608_003175 (A0A5C4WWK4)
